Argininosuccinate synthase (CG1315, UniProt Q9VI41)

Organism: Drosophila melanogaster
EC: 6.3.4.5
Copies in the complex: 4

Reactions catalysed:
Adenosine triphosphate + Citrulline + L-Aspartic acid => Adenosine monophosphate + Pyrophosphate + Argininosuccinic acid